Organism: Plasmodium falciparum

Inferred computationally, by protein orthology, from the curated human pathway; names of forms and residue numbers follow that pathway's proteins.

Steps, following the curated links (steps without a link are placed after those that make their inputs):

(1) HSP70 binds to HSP40:nascent protein
Inputs: HSP40:nascent protein + HSP70:ATP
Outputs: HSP40:HSP70:ATP:nascent protein
Compartment: cytosol
Where:
  HSP40:nascent protein = complex of HSP40s, nascent polypeptide with signal sequence
  HSP40s = any of DNAJA4 dimer, DNAJA2 dimer, DNAJB1 dimer
  DNAJA4 dimer = complex of 2 DNAJA4 (PF3D7_1437900)
  DNAJA2 dimer = complex of 2 DNAJA2 (PF3D7_1437900)
  DNAJB1 dimer = complex of 2 Homologues of DNAJB1
  Homologues of DNAJB1 = any of A0A143ZY16, DNAJB1 (PF3D7_0201800), DNAJB1 (PF3D7_0213100), Q8I2E1, DNAJB1 (PF3D7_0501100.1)
  HSP70:ATP = complex of HSP70 proteins, ATP
  HSP70 proteins = any of Homologues of HSPA8, K7NTP5(2-641), Homologues of HSPA1L, Homologues of HSPA2
  Homologues of HSPA8 = any of K7NTP5(2-646), HSPA8 (PF3D7_0818900)
  Homologues of HSPA1L = any of K7NTP5(1-641), HSPA1L (PF3D7_0818900)
  Homologues of HSPA2 = any of K7NTP5(1-639), HSPA2 (PF3D7_0818900)
  HSP40:HSP70:ATP:nascent protein = complex of HSP70 proteins, ATP, HSP40s, nascent polypeptide with signal sequence
PMID: 18215318, 24012426, 25058147, 9873016, 23123194, 12718535, 20072699, 23708608, 17544402
Followed by: step 2

(2) ATP hydrolysis by HSP70
Inputs: HSP40:HSP70:ATP:nascent protein
Outputs: HSP40:HSP70:ADP:nascent protein + Pi
Compartment: cytosol
Enzyme or catalyst: HSP40:HSP70:ATP:nascent protein, ATP hydrolysis activity (active unit: HSP70 proteins) (EC 3.6.1.3)
Activated by: HSP40s
Where:
  HSP40:HSP70:ADP:nascent protein = complex of HSP70 proteins, HSP40s, nascent polypeptide with signal sequence, ADP
PMID: 18215318, 24012426, 8626673, 12718535, 12356325, 18550409, 10194333, 19439666, 10742174, 25058147, 23123194, 8151709, 9873016, 16307916, 20072699, 10318904, 23708608, 10876246, 16455491, 12718534, 17904512, 9585559, 17434124
Followed by: step 3

(3) STIP1(HOP) binds HSP90 and HSP70:HSP40:nascent protein
Inputs: HOP + HSP40:HSP70:ADP:nascent protein + HSP90 dimer
Outputs: HSP90:STIP1:HSP70:nascent protein + HSP40s
Compartment: cytosol
Where:
  HSP90 dimer = any of HSP90, HSP90-beta dimer
  HSP90 = complex of 2 Homologues of HSP90AA1
  Homologues of HSP90AA1 = any of HSP90AA1 homologue Q8I0V4, HSP90AA1 homologue Q8IC05, HSP90AA1 homologue Q8IL32
  HSP90-beta dimer = complex of 2 HSP90AB1 homologue Q8IC05
  HSP90:STIP1:HSP70:nascent protein = complex of HOP, HSP90 dimer, HSP70:ADP:nascent protein
  HSP70:ADP:nascent protein = complex of HSP70:ADP, nascent polypeptide with signal sequence
  HSP70:ADP = complex of HSP70 proteins, ADP
PMID: 19866486, 12161444, 16452615, 25407331, 22227520, 14627198, 21700222, 22011577, 10786835
Followed by: step 4

(4) ATP binding to HSP90 triggers conformation change
Inputs: HSP90:STIP1:HSP70:nascent protein + ATP
Outputs: HSP90:ATP:STIP1:HSP70:nascent protein
Compartment: cytosol
Where:
  HSP90:ATP:STIP1:HSP70:nascent protein = complex of HSP90 dimer:ATP:nascent protein, HOP, HSP70:ADP
  HSP90 dimer:ATP:nascent protein = complex of HSP90 dimer, ATP, nascent polypeptide with signal sequence
PMID: 9817749, 16756493, 9230303, 10944121, 22318716, 23806880, 21840346, 12667448, 16625188, 21414251, 25407331, 11050175, 21183720, 15039704, 18511558, 21700222, 9108479, 9295332
Followed by: step 5, step 8

(5) FKBP5 binds HSP90:ATP:STIP1:HSP70:nascent protein
Inputs: FKBP35(1-457) + HSP90:ATP:STIP1:HSP70:nascent protein
Outputs: HSP90:ATP:FKBP5:STIP1:HSP70:nascent protein
Compartment: cytosol
Where:
  HSP90:ATP:FKBP5:STIP1:HSP70:nascent protein = complex of FKBP35(1-457), HSP90:ATP:STIP1:HSP70:nascent protein
PMID: 9183567, 24694367, 18635947, 21170051, 27462449, 15697228
Followed by: step 6

(6) p23 (PTGES3) binds HSP90:ATP:FKBP5:nascent protein
Inputs: HSP90:ATP:FKBP5:STIP1:HSP70:nascent protein + 2 PTGES3 (PF3D7_1453700)
Outputs: HSP90:ATP:FKBP5:PTGES3:nascent protein: + HOP + HSP70:ATP
Compartment: cytosol
Where:
  HSP90:ATP:FKBP5:PTGES3:nascent protein: = complex of HSP90 dimer:ATP:nascent protein, FKBP35(1-457), 2 PTGES3 (PF3D7_1453700)
PMID: 16403413, 21183720, 27462449
Followed by: step 7

(7) FKBP4 replaces FKBP5 within HSP90:ATP:FKBP5:unfolded protein
Inputs: HSP90:ATP:FKBP5:PTGES3:nascent protein: + FKBP35(2-459)
Outputs: HSP90:ATP:FKBP4:PTGES3:nascent protein: + FKBP35(1-457)
Compartment: cytosol
Activated by: SH
Where:
  HSP90:ATP:FKBP4:PTGES3:nascent protein: = complex of HSP90 dimer:ATP:nascent protein, 2 PTGES3 (PF3D7_1453700), FKBP35(2-459)
  SH = any of P4, DHTEST, TEST, CORT, MR ligands
  P4 = progesterone
  DHTEST = 17beta-hydroxy-5alpha-androstan-3-one
  TEST = testosterone
  CORT = cortisol
  MR ligands = any of ALDO, CORT, 11DCORST
  ALDO = aldosterone
  11DCORST = 11-deoxycorticosterone
PMID: 11751894, 27462449
Followed by: step 12, step 10, step 11

(8) FKBP4 binds HSP90:ATP:STIP1:HSP70:nascent protein
Inputs: HSP90:ATP:STIP1:HSP70:nascent protein + FKBP35(2-459)
Outputs: HSP90:ATP:FKBP4:STIP1:HSP70:nascent protein
Compartment: cytosol
Where:
  HSP90:ATP:FKBP4:STIP1:HSP70:nascent protein = complex of HSP90:ATP:STIP1:HSP70:nascent protein, FKBP35(2-459)
PMID: 1518826, 9183567, 12871165, 15159550, 1696686, 2477715, 18635947, 21170051, 15381148, 27462449, 7892243, 1577799
Followed by: step 9

(9) p23 (PTGES3) binds HSP90:ATP:FKBP4:nascent protein
Inputs: HSP90:ATP:FKBP4:STIP1:HSP70:nascent protein + 2 PTGES3 (PF3D7_1453700)
Outputs: HOP + HSP90:ATP:FKBP4:PTGES3:nascent protein: + HSP70:ATP
Compartment: cytosol
PMID: 16403413, 21183720, 27462449
Followed by: step 12, step 10, step 11

(10) NR3C2 ligands bind NR3C2 (in the HSP90 chaperone complex)
Inputs: HSP90:ATP:FKBP4:PTGES3:NR3C2 + MR ligands
Outputs: HSP90:ATP:FKBP4:PTGES3:NR3C2:NR3C2 ligands
Compartment: cytosol
Where:
  HSP90:ATP:FKBP4:PTGES3:NR3C2 = complex of HSP90 dimer, ATP, Ghost homologue of NR3C2, 2 PTGES3 (PF3D7_1453700), FKBP35(2-459)
  HSP90:ATP:FKBP4:PTGES3:NR3C2:NR3C2 ligands = complex of NR3C2:NR3C2 ligands, HSP90 dimer, ATP, FKBP35(2-459), 2 PTGES3 (PF3D7_1453700)
  NR3C2:NR3C2 ligands = complex of MR ligands, Ghost homologue of NR3C2
PMID: 10551779, 16756493, 11812147, 15298886, 22312471, 20006655, 16061183, 27113851, 18515355, 9600906, 12151000, 22535964, 21414251, 9620806, 10469641, 20515451, 15583024, 10675319, 22433123
Followed by: step 14

(11) P4 bind PGR (in the HSP90 chaperone complex)
Inputs: P4 + HSP90:ATP:FKBP4:PTGES3:PGR
Outputs: HSP90:ATP:FKBP4:PTGES3:PGR:P4
Compartment: cytosol
Where:
  HSP90:ATP:FKBP4:PTGES3:PGR = complex of HSP90 dimer, ATP, Ghost homologue of PGR, 2 PTGES3 (PF3D7_1453700), FKBP35(2-459)
  HSP90:ATP:FKBP4:PTGES3:PGR:P4 = complex of HSP90 dimer, ATP, PGR:P4, 2 PTGES3 (PF3D7_1453700), FKBP35(2-459)
  PGR:P4 = complex of Ghost homologue of PGR, P4
PMID: 10551779, 16756493, 11812147, 15298886, 22312471, 20006655, 16061183, 27113851, 18515355, 9600906, 12151000, 22535964, 21414251, 9620806, 10469641, 20515451, 15583024, 10675319, 22433123
Followed by: step 14

(12) NR3C1 ligands bind NR3C1 (in the HSP90 chaperone complex)
Inputs: HSP90:ATP:FKBP4:PTGES3:NR3C1 [cytosol] + NR3C1 ligands [nucleoplasm]
Outputs: HSP90:ATP:FKBP4:PTGES3:NR3C1:NR3C1 ligands [cytosol]
Activated by: HSP90:ATP:FKBP4:PTGES3:NR3C1:NR3C1 agonists [cytosol]
Where:
  HSP90:ATP:FKBP4:PTGES3:NR3C1 = complex of Ghost homologue of NR3C1, HSP90 dimer, ATP, 2 PTGES3 (PF3D7_1453700), FKBP35(2-459)
  NR3C1 ligands = any of CORT, CORST
  CORST = corticosterone
  HSP90:ATP:FKBP4:PTGES3:NR3C1:NR3C1 ligands = complex of HSP90 dimer, ATP, NR3C1:NR3C1 ligands, 2 PTGES3 (PF3D7_1453700), FKBP35(2-459)
  NR3C1:NR3C1 ligands = complex of Ghost homologue of NR3C1, NR3C1 ligands
  HSP90:ATP:FKBP4:PTGES3:NR3C1:NR3C1 agonists = complex of HSP90 dimer, ATP, NR3C1:NR3C1 agonists, FKBP35(2-459), 2 PTGES3 (PF3D7_1453700)
  NR3C1:NR3C1 agonists = complex of Ghost homologue of NR3C1, NR3C1 agonists
  NR3C1 agonists = any of budesonide, RPR-251526, cortisol, DEXA, DFBA, CCI-18781, prednisone, Kenalog®, Zilretta®, desoximetasone, diflorasone diacetate, flunisolide, fluocinolone acetonide, fluocinonide, fluorometholone, methylprednisolone, mometasone, beclometasone, betamethasone, PREDL, clobetasol propionate, deflazacort, rimexolone
  budesonide = budesonide [Guide to Pharmacology:7434]
  RPR-251526 = ciclesonide [Guide to Pharmacology:7469]
  cortisol = cortisol [Guide to Pharmacology:2868]
  DEXA = dexamethasone [Guide to Pharmacology:2768]
  DFBA = difluprednate [Guide to Pharmacology:7474]
  CCI-18781 = fluticasone propionate [Guide to Pharmacology:7080]
  prednisone = prednisone [Guide to Pharmacology:7096]
  Kenalog® = triamcinolone [Guide to Pharmacology:2870]
  Zilretta® = triamcinolone acetonide [Guide to Pharmacology:2867]
  desoximetasone = desoximetasone [Guide to Pharmacology:7067]
  diflorasone diacetate = diflorasone diacetate [Guide to Pharmacology:7068]
  flunisolide = flunisolide [Guide to Pharmacology:7076]
  fluocinolone acetonide = fluocinolone acetonide [Guide to Pharmacology:7077]
  fluocinonide = fluocinonide [Guide to Pharmacology:7078]
  fluorometholone = fluorometholone [Guide to Pharmacology:7079]
  methylprednisolone = methylprednisolone [Guide to Pharmacology:7088]
  mometasone = mometasone [Guide to Pharmacology:9029]
  beclometasone = beclometasone [Guide to Pharmacology:7059]
  betamethasone = betamethasone [Guide to Pharmacology:7061]
  PREDL = prednisolone [Guide to Pharmacology:2866]
  clobetasol propionate = clobetasol propionate [Guide to Pharmacology:7062]
  deflazacort = deflazacort [Guide to Pharmacology:9477]
  rimexolone = rimexolone [Guide to Pharmacology:7099]
PMID: 10551779, 16756493, 11812147, 15298886, 22312471, 20006655, 16061183, 27113851, 18515355, 9600906, 12151000, 22535964, 21414251, 9620806, 10469641, 20515451, 15583024, 10675319, 22433123
Followed by: step 14

(13) Androgens binds AR (in the HSP90 chaperone complex)
Inputs: Androgens + HSP90:ATP:FKBP4:PTGES3:AR
Outputs: HSP90:ATP:FKBP4:PTGES3:AR:Androgens
Compartment: cytosol
Where:
  Androgens = any of DHTEST, TEST, 6-Dehydrotestosterone, ANDST
  ANDST = androst-4-ene-3,17-dione
  HSP90:ATP:FKBP4:PTGES3:AR = complex of Ghost homologue of AR, HSP90 dimer, ATP, 2 PTGES3 (PF3D7_1453700), FKBP35(2-459)
  HSP90:ATP:FKBP4:PTGES3:AR:Androgens = complex of Androgens, AR:Androgens, HSP90 dimer, ATP, FKBP35(2-459), 2 PTGES3 (PF3D7_1453700)
  AR:Androgens = complex of Ghost homologue of AR, Androgens
PMID: 10551779, 16756493, 11812147, 15298886, 22312471, 20006655, 16061183, 27113851, 18515355, 9600906, 12151000, 22535964, 21414251, 9620806, 10469641, 20515451, 15583024, 10675319, 22433123
Follows, from another pathway: HSD17B3-like proteins reducde ANDST to TEST; SRD5A3 dehydrogenates TEST to DHTEST
Followed by: step 14

(14) HSP90:ATP:p23:FKBP52:SHR:SH translocates to the nucleus
Inputs: HSP90:ATP:FKBP4:PTGES3:AR:Androgens [cytosol] + HSP90:ATP:FKBP4:PTGES3:NR3C1:NR3C1 ligands [cytosol] + HSP90:ATP:FKBP4:PTGES3:NR3C2:NR3C2 ligands [cytosol] + HSP90:ATP:FKBP4:PTGES3:PGR:P4 [cytosol]
Outputs: HSP90:ATP:PTGES3:FKBP52:NR3C1:NR3C1 ligands [nucleoplasm] + HSP90:ATP:PTGES3:FKBP52:NR3C2:NR3C2 ligands [nucleoplasm] + HSP90:ATP:PTGES3:FKBP52:AR:Androgens [nucleoplasm] + HSP90:ATP:PTGES3:FKBP52:PGR:P4 [nucleoplasm]
Activated by: Dynein:Dynactin:microtubule [cytosol]
Where:
  HSP90:ATP:PTGES3:FKBP52:NR3C1:NR3C1 ligands = complex of 2 PTGES3 (PF3D7_1453700), ATP, NR3C1:NR3C1 ligands, HSP90:HSP90, FKBP35(2-459)
  HSP90:HSP90 = any of HSP90, HSP90-beta dimer
  HSP90:ATP:PTGES3:FKBP52:NR3C2:NR3C2 ligands = complex of 2 PTGES3 (PF3D7_1453700), ATP, HSP90:HSP90, FKBP35(2-459), NR3C2:NR3C2 ligands
  HSP90:ATP:PTGES3:FKBP52:AR:Androgens = complex of 2 PTGES3 (PF3D7_1453700), ATP, AR:androgens, HSP90:HSP90, FKBP35(2-459)
  AR:androgens = complex of Ghost homologue of AR, Androgen
  Androgen = any of DHTEST, TEST, androst-4-en-3,17-dione, 6-Dehydrotestosterone
  androst-4-en-3,17-dione = androst-4-ene-3,17-dione
  HSP90:ATP:PTGES3:FKBP52:PGR:P4 = complex of 2 PTGES3 (PF3D7_1453700), ATP, PGR:P4, HSP90:HSP90, FKBP35(2-459)
  Dynein:Dynactin:microtubule = complex of Microtubule, Dynein complex, Dynactin
  Microtubule = complex of 13 Microtubule protofilament
  Dynein complex = complex of 2 DLIs, 2 DICs, 2 DLCs, DHC dimer
  DLIs = any of DYNC1LI2 (PF3D7_0906400), DYNC1LI1 (PF3D7_0906400)
  DICs = any of DYNC1I1 (PF3D7_1020300), DYNC1I2 (PF3D7_1020300)
  DLCs = any of Q8I5R9, Homologues of DYNLL2
  Homologues of DYNLL2 = any of Q8I5R9, DYNLL2 (PF3D7_0729800), DYNLL2 (PF3D7_1357300)
  DHC dimer = complex of 2 DYNC1H1 (MAL7P1.162)
  Dynactin = complex of Dynactin rod, Dynactin arm
  Dynactin rod = complex of Ghost homologue of CAPZ, Arp1 octameric polymer, ACTR10:DCTN4:DCTN5:DCTN6
  Arp1 octameric polymer = complex of 8 ACTR1A (PF3D7_0103800)
  ACTR10:DCTN4:DCTN5:DCTN6 = complex of Ghost homologue of ACTR10, Pointed end complex
  Pointed end complex = complex of DCTN4 (PF3D7_1453100), DCTN5 (PF3D7_0723500), DCTN6 (PF3D7_0818300)
  Dynactin arm = complex of Dynactin shoulder, DCTN1 dimer
  Dynactin shoulder = complex of DCTN3 dimer, Dynamitin tetramer
  DCTN3 dimer = complex of 2 Ghost homologue of DCTN3
  Dynamitin tetramer = complex of 4 DCTN2 (PF3D7_1346000)
  DCTN1 dimer = complex of 2 Ghost homologue of DCTN1
PMID: 18001136, 19581287, 11751894, 8584032, 3123217, 15591061, 15004228, 20038533, 15381148, 15485845, 12427021

(15) NR3C2 binds NR3C2 antagonists
Inputs: HSP90:ATP:FKBP4:PTGES3:NR3C2 + NR3C2 antagonists
Outputs: NR3C2:NR3C2 antagonists
Compartment: cytosol
Where:
  NR3C2 antagonists = any of SC-66110, spiractin, ZK30595, nimodipine, finerenone, esaxerenone, apararenone
  SC-66110 = eplerenone [Guide to Pharmacology:2876]
  spiractin = spironolactone [Guide to Pharmacology:2875]
  ZK30595 = drospirenone [Guide to Pharmacology:2874]
  nimodipine = nimodipine [Guide to Pharmacology:2523]
  finerenone = Finerenone [ChemSpider:28669387]
  esaxerenone = Esaxerenone [ChemSpider:28666733]
  apararenone = Apararenone [ChemSpider:28663572]
  NR3C2:NR3C2 antagonists = complex of HSP90:ATP:FKBP4:PTGES3:NR3C2, NR3C2 antagonists
PMID: 8282004, 13486053, 18250364, 28634268, 26073023, 22791416, 1493716, 26203193, 32114686, 24992570, 26083526

(16) NR3C2 binds fludrocortisone
Inputs: HSP90:ATP:FKBP4:PTGES3:NR3C2 + Florinef®
Outputs: NR3C2:fludrocortisone
Compartment: cytosol
Where:
  Florinef® = fludrocortisone [Guide to Pharmacology:2873]
  NR3C2:fludrocortisone = complex of HSP90:ATP:FKBP4:PTGES3:NR3C2, Florinef®
PMID: 24503135, 17101713, 8282004, 8157723, 30105362, 28083797

(17) AR binds AR agonists
Inputs: AR agonists + HSP90:ATP:FKBP4:PTGES3:AR
Outputs: HSP90:ATP:FKBP4:PTGES3:AR:AR agonists
Compartment: cytosol
Where:
  AR agonists = any of methyltestosterone, nandrolone, danazol, oxandrolone, stanozolol, testosterone propionate, fluoxymesterone, dromostanolone propionate, nandrolone decanoate, oxymetholone, testosterone undecanoate, testosterone cypionate
  methyltestosterone = methyltestosterone [Guide to Pharmacology:6945]
  nandrolone = nandrolone [Guide to Pharmacology:6949]
  danazol = danazol [Guide to Pharmacology:6942]
  oxandrolone = oxandrolone [Guide to Pharmacology:7092]
  stanozolol = stanozolol [Guide to Pharmacology:10369]
  testosterone propionate = testosterone propionate [Guide to Pharmacology:7100]
  fluoxymesterone = fluoxymesterone [Guide to Pharmacology:2861]
  dromostanolone propionate = dromostanolone propionate [Guide to Pharmacology:6947]
  nandrolone decanoate = nandrolone decanoate [PubChem Compound:9677]
  oxymetholone = oxymetholone [PubChem Compound:5281034]
  HSP90:ATP:FKBP4:PTGES3:AR:AR agonists = complex of HSP90 dimer, ATP, AR:AR agonists, FKBP35(2-459), 2 PTGES3 (PF3D7_1453700)
  AR:AR agonists = complex of Ghost homologue of AR, AR agonists
PMID: 21796517, 31826031, 11589254, 32448030, 32016915, 21158691, 17591767, 32982970, 28301631, 18500378, 18514731, 6891012, 28755533, 32544881, 27663436, 31110491, 18254226, 11701661, 28919297, 31731497

(18) PGR binds PGR antagonists
Inputs: PGR antagonists + HSP90:ATP:FKBP4:PTGES3:PGR
Outputs: PGR:PGR antagonists
Compartment: cytosol
Where:
  PGR antagonists = any of mifepristone, VA2914
  mifepristone = mifepristone [Guide to Pharmacology:2805]
  VA2914 = ulipristal acetate [Guide to Pharmacology:7460]
  PGR:PGR antagonists = complex of PGR antagonists, HSP90:ATP:FKBP4:PTGES3:PGR
PMID: 12781197, 18243712

(19) NR3C1 binds NR3C1 agonists
Inputs: NR3C1 agonists + HSP90:ATP:FKBP4:PTGES3:NR3C1
Outputs: HSP90:ATP:FKBP4:PTGES3:NR3C1:NR3C1 agonists
Compartment: cytosol
PMID: 8282004, 10747884

(20) AR binds AR antagonists
Inputs: AR antagonists + HSP90:ATP:FKBP4:PTGES3:AR
Outputs: HSP90:ATP:FKBP4:PTGES3:AR:AR antagonists
Compartment: cytosol
Where:
  AR antagonists = any of bicalutamide, mifepristone, cyproterone acetate, flutamide, nilutamide, enzalutamide, apalutamide, darolutamide, clascoterone
  bicalutamide = bicalutamide [Guide to Pharmacology:2863]
  cyproterone acetate = cyproterone acetate [Guide to Pharmacology:2865]
  flutamide = flutamide [Guide to Pharmacology:6943]
  nilutamide = nilutamide [Guide to Pharmacology:2864]
  enzalutamide = enzalutamide [Guide to Pharmacology:6812]
  apalutamide = apalutamide [Guide to Pharmacology:9043]
  darolutamide = darolutamide [Guide to Pharmacology:10439]
  clascoterone = clascoterone [Guide to Pharmacology:11215]
  HSP90:ATP:FKBP4:PTGES3:AR:AR antagonists = complex of AR:AR antagonists, HSP90 dimer, ATP, FKBP35(2-459), 2 PTGES3 (PF3D7_1453700)
  AR:AR antagonists = complex of Ghost homologue of AR, AR antagonists
PMID: 30197098, 31141847, 32320027, 26313416, 17804755, 19359544, 22266222, 8560673

(21) PGR binds PGR agonists
Inputs: PGR agonists + HSP90:ATP:FKBP4:PTGES3:PGR
Outputs: PGR:PGR agonists
Compartment: cytosol
Where:
  PGR agonists = any of dydrogesterone, l-norgestrel, Noriday®, MPA
  dydrogesterone = dydrogesterone [Guide to Pharmacology:2878]
  l-norgestrel = levonorgestrel [Guide to Pharmacology:2881]
  Noriday® = norethisterone [Guide to Pharmacology:2880]
  MPA = medroxyprogesterone [Guide to Pharmacology:2879]
  PGR:PGR agonists = complex of PGR agonists, HSP90:ATP:FKBP4:PTGES3:PGR
PMID: 16112947, 21376746, 6645495, 9464360, 9667968, 14670641, 9464361

Members (25): A0A143ZY16, FKBP35, HOP, K7NTP5, MAL7P1.162, PF3D7_0103800, PF3D7_0201800, PF3D7_0213100, PF3D7_0501100.1, PF3D7_0723500, PF3D7_0729800, PF3D7_0818300, PF3D7_0818900, PF3D7_0906400, PF3D7_1020300, PF3D7_1346000, PF3D7_1357300, PF3D7_1437900, PF3D7_1453100, PF3D7_1453700, Q8I0V4, Q8I2E1, Q8I5R9, Q8IC05, Q8IL32

Pathway: HSP90 chaperone cycle for SHRs
Reactome R-PFA-3371497; GO: cellular response to steroid hormone stimulus (GO:0071383)

Parent pathway: Cellular responses to stress

PMID: 20837101, 10076994, 18406276, 10770489, 20006655, 1612132, 16388893, 23806880, 10918302, 9950689, 12161444, 7495692, 10935541, 17464358, 17446698, 21170051, 22955504, 11809754